# Fatty acid degradation - Sediminicoccus rosea
KEGG pathway srf00071
Organism: Sediminicoccus rosea (Prokaryotes > Bacteria > Alphaproteobacteria > Sediminicoccus)
Genes are placed on KEGG's reference pathway by orthology. The organism may not use every step.
Class: Metabolism > Lipid metabolism

## beta-Oxidation (module M00087, partly present)
1) Palmitoyl-CoA => trans-Hexadec-2-enoyl-CoA. Palmitoyl-CoA + FAD <=> trans-Hexadec-2-enoyl-CoA + FADH2 (R01279, EC 1.3.8.7, 1.3.8.8). Catalysed by acyl-CoA dehydrogenase: LHU95_01280, LHU95_09935, LHU95_10535, LHU95_16850; long-chain-acyl-CoA dehydrogenase: LHU95_08355.
2) trans-Hexadec-2-enoyl-CoA <=> (S)-3-Hydroxyhexadecanoyl-CoA. (S)-3-Hydroxyhexadecanoyl-CoA <=> trans-Hexadec-2-enoyl-CoA + H2O (R04738, EC 4.2.1.17). Catalysed by enoyl-CoA hydratase: LHU95_18385.
3) (S)-3-Hydroxyhexadecanoyl-CoA <=> 3-Oxopalmitoyl-CoA. (S)-3-Hydroxyhexadecanoyl-CoA + NAD+ <=> 3-Oxopalmitoyl-CoA + NADH + H+ (R04737, EC 1.1.1.35). Catalysed by 3-hydroxyacyl-CoA dehydrogenase: LHU95_02870.
4) 3-Oxopalmitoyl-CoA <=> Tetradecanoyl-CoA + Acetyl-CoA. Reaction R03991. No gene is listed for this step.
5) Tetradecanoyl-CoA => trans-Tetradec-2-enoyl-CoA. Tetradecanoyl-CoA + FAD <=> trans-Tetradec-2-enoyl-CoA + FADH2 (R03990, EC 1.3.8.7, 1.3.8.8). Catalysed by acyl-CoA dehydrogenase: LHU95_01280, LHU95_09935, LHU95_10535, LHU95_16850; long-chain-acyl-CoA dehydrogenase: LHU95_08355.
6) trans-Tetradec-2-enoyl-CoA <=> (S)-3-Hydroxytetradecanoyl-CoA. (S)-3-Hydroxytetradecanoyl-CoA <=> trans-Tetradec-2-enoyl-CoA + H2O (R04740, EC 4.2.1.17). Catalysed by enoyl-CoA hydratase: LHU95_18385.
7) (S)-3-Hydroxytetradecanoyl-CoA <=> 3-Oxotetradecanoyl-CoA. (S)-3-Hydroxytetradecanoyl-CoA + NAD+ <=> 3-Oxotetradecanoyl-CoA + NADH (R04739, EC 1.1.1.35). Catalysed by 3-hydroxyacyl-CoA dehydrogenase: LHU95_02870.
8) 3-Oxotetradecanoyl-CoA <=> Lauroyl-CoA + Acetyl-CoA. Reaction R03858. No gene is listed for this step.
9) Lauroyl-CoA => 2-trans-Dodecenoyl-CoA. Lauroyl-CoA + FAD <=> 2-trans-Dodecenoyl-CoA + FADH2 (R03857, EC 1.3.8.7, 1.3.8.8). Catalysed by acyl-CoA dehydrogenase: LHU95_01280, LHU95_09935, LHU95_10535, LHU95_16850; long-chain-acyl-CoA dehydrogenase: LHU95_08355.
10) 2-trans-Dodecenoyl-CoA <=> (S)-3-Hydroxydodecanoyl-CoA. (S)-3-Hydroxydodecanoyl-CoA <=> 2-trans-Dodecenoyl-CoA + H2O (R04170, EC 4.2.1.17). Catalysed by enoyl-CoA hydratase: LHU95_18385.
11) (S)-3-Hydroxydodecanoyl-CoA <=> 3-Oxododecanoyl-CoA. (S)-3-Hydroxydodecanoyl-CoA + NAD+ <=> 3-Oxododecanoyl-CoA + NADH + H+ (R04741, EC 1.1.1.35). Catalysed by 3-hydroxyacyl-CoA dehydrogenase: LHU95_02870.
12) 3-Oxododecanoyl-CoA <=> Decanoyl-CoA + Acetyl-CoA. Reaction R04742. No gene is listed for this step.
13) Decanoyl-CoA => trans-Dec-2-enoyl-CoA. Decanoyl-CoA + FAD <=> trans-Dec-2-enoyl-CoA + FADH2 (R04754, EC 1.3.8.7, 1.3.8.8). Catalysed by acyl-CoA dehydrogenase: LHU95_01280, LHU95_09935, LHU95_10535, LHU95_16850; long-chain-acyl-CoA dehydrogenase: LHU95_08355.
14) trans-Dec-2-enoyl-CoA <=> (S)-Hydroxydecanoyl-CoA. (S)-Hydroxydecanoyl-CoA <=> trans-Dec-2-enoyl-CoA + H2O (R04744, EC 4.2.1.17). Catalysed by enoyl-CoA hydratase: LHU95_18385.
15) (S)-Hydroxydecanoyl-CoA <=> 3-Oxodecanoyl-CoA. (S)-Hydroxydecanoyl-CoA + NAD+ <=> 3-Oxodecanoyl-CoA + NADH + H+ (R04743, EC 1.1.1.35). Catalysed by 3-hydroxyacyl-CoA dehydrogenase: LHU95_02870.
16) 3-Oxodecanoyl-CoA <=> Octanoyl-CoA + Acetyl-CoA. Reaction R03778. No gene is listed for this step.
17) Octanoyl-CoA => trans-Oct-2-enoyl-CoA. Octanoyl-CoA + FAD <=> trans-Oct-2-enoyl-CoA + FADH2 (R03777, EC 1.3.8.7, 1.3.8.8). Catalysed by acyl-CoA dehydrogenase: LHU95_01280, LHU95_09935, LHU95_10535, LHU95_16850; long-chain-acyl-CoA dehydrogenase: LHU95_08355.
18) trans-Oct-2-enoyl-CoA <=> (S)-3-Hydroxyoctanoyl-CoA. (S)-3-Hydroxyoctanoyl-CoA <=> trans-Oct-2-enoyl-CoA + H2O (R04746, EC 4.2.1.17). Catalysed by enoyl-CoA hydratase: LHU95_18385.
19) (S)-3-Hydroxyoctanoyl-CoA <=> 3-Oxooctanoyl-CoA. (S)-3-Hydroxyoctanoyl-CoA + NAD+ <=> 3-Oxooctanoyl-CoA + NADH + H+ (R04745, EC 1.1.1.35). Catalysed by 3-hydroxyacyl-CoA dehydrogenase: LHU95_02870.
20) 3-Oxooctanoyl-CoA <=> Hexanoyl-CoA + Acetyl-CoA. Reaction R04747. No gene is listed for this step.
21) Hexanoyl-CoA => trans-Hex-2-enoyl-CoA. Hexanoyl-CoA + FAD <=> trans-Hex-2-enoyl-CoA + FADH2 (R04751, EC 1.3.8.7, 1.3.8.8). Catalysed by acyl-CoA dehydrogenase: LHU95_01280, LHU95_09935, LHU95_10535, LHU95_16850; long-chain-acyl-CoA dehydrogenase: LHU95_08355.
22) trans-Hex-2-enoyl-CoA <=> (S)-Hydroxyhexanoyl-CoA. (S)-Hydroxyhexanoyl-CoA <=> trans-Hex-2-enoyl-CoA + H2O (R04749, EC 4.2.1.17). Catalysed by enoyl-CoA hydratase: LHU95_18385.
23) (S)-Hydroxyhexanoyl-CoA <=> 3-Oxohexanoyl-CoA. (S)-Hydroxyhexanoyl-CoA + NAD+ <=> 3-Oxohexanoyl-CoA + NADH + H+ (R04748, EC 1.1.1.35). Catalysed by 3-hydroxyacyl-CoA dehydrogenase: LHU95_02870.
24) 3-Oxohexanoyl-CoA <=> Butanoyl-CoA + Acetyl-CoA. Acetyl-CoA + Butanoyl-CoA <=> CoA + 3-Oxohexanoyl-CoA (R01177, EC 2.3.1.9). Catalysed by acetyl-CoA C-acetyltransferase: LHU95_10165, LHU95_14435, LHU95_21685.
25) Butanoyl-CoA => Crotonoyl-CoA. Butanoyl-CoA + FAD <=> FADH2 + Crotonoyl-CoA (R01175, EC 1.3.8.7). Catalysed by acyl-CoA dehydrogenase: LHU95_01280, LHU95_09935, LHU95_10535, LHU95_16850.
26) Crotonoyl-CoA <=> (S)-3-Hydroxybutanoyl-CoA. (S)-3-Hydroxybutanoyl-CoA <=> Crotonoyl-CoA + H2O (R03026, EC 4.2.1.17). Catalysed by enoyl-CoA hydratase: LHU95_18385.
27) (S)-3-Hydroxybutanoyl-CoA <=> Acetoacetyl-CoA. (S)-3-Hydroxybutanoyl-CoA + NAD+ <=> Acetoacetyl-CoA + NADH + H+ (R01975, EC 1.1.1.35). Catalysed by 3-hydroxyacyl-CoA dehydrogenase: LHU95_02870.
28) Acetoacetyl-CoA <=> Acetyl-CoA. 2 Acetyl-CoA <=> CoA + Acetoacetyl-CoA (R00238, EC 2.3.1.9). Catalysed by acetyl-CoA C-acetyltransferase: LHU95_10165, LHU95_14435, LHU95_21685.

## Further reactions
- Hexadecanoic acid <=> Palmitoyl-CoA. ATP + Hexadecanoic acid + CoA <=> AMP + Palmitoyl-CoA + Diphosphate (R01280, EC 6.2.1.3). Catalysed by long-chain-fatty-acid---CoA ligase: LHU95_03450, LHU95_11185.
- Glutaryl-CoA => Crotonoyl-CoA. Glutaryl-CoA + FAD <=> FADH2 + Crotonoyl-CoA + CO2 (R02487, EC 1.3.8.6). Catalysed by glutaryl-CoA dehydrogenase: LHU95_21580.
- Primary alcohol <=> Aldehyde. Primary alcohol + NAD+ <=> Aldehyde + NADH + H+ (R00623, EC 1.1.1.1). Catalysed by S-(hydroxymethyl)glutathione dehydrogenase / alcohol dehydrogenase: LHU95_14270; alcohol dehydrogenase, propanol-preferring: LHU95_07015.
- Aldehyde <=> Fatty acid. Aldehyde + NAD+ + H2O <=> Fatty acid + NADH + H+ (R00631, EC 1.2.1.3). Catalysed by aldehyde dehydrogenase (NAD+): LHU95_10375, LHU95_12930.

## Compounds on the reference map, across all species
CoA; Acetyl-CoA; Aldehyde; Butanoyl-CoA; Palmitoyl-CoA; Fatty acid; Primary alcohol; Acyl-carrier protein; Hexadecanoic acid; Acetoacetyl-CoA; Reduced rubredoxin; Oxidized rubredoxin; Glutarate; Hexadecanal; Glutaryl-CoA; Long-chain fatty acid; 1-Hexadecanol; Crotonoyl-CoA; (S)-3-Hydroxybutanoyl-CoA; Alkane; Lauroyl-CoA; Octanoyl-CoA; Tetradecanoyl-CoA; L-Palmitoylcarnitine; 2-trans-Dodecenoyl-CoA; omega-Hydroxy fatty acid; (R)-3-Hydroxybutanoyl-CoA; alpha-Hydroxy fatty acid; (S)-3-Hydroxyhexadecanoyl-CoA; 3-Oxopalmitoyl-CoA; (S)-3-Hydroxytetradecanoyl-CoA; 3-Oxotetradecanoyl-CoA; (S)-3-Hydroxydodecanoyl-CoA; 3-Oxododecanoyl-CoA; (S)-Hydroxydecanoyl-CoA; 3-Oxodecanoyl-CoA; (S)-3-Hydroxyoctanoyl-CoA; 3-Oxooctanoyl-CoA; (S)-Hydroxyhexanoyl-CoA; 3-Oxohexanoyl-CoA; Hexanoyl-CoA; trans-Hex-2-enoyl-CoA; trans-Hexadec-2-enoyl-CoA; trans-Tetradec-2-enoyl-CoA; Decanoyl-CoA; trans-Dec-2-enoyl-CoA; trans-Oct-2-enoyl-CoA; trans,cis-Lauro-2,6-dienoyl-CoA; cis,cis-3,6-Dodecadienoyl-CoA; Long-chain acyl-[acyl-carrier protein]

## Modules complete in this genome
- beta-Oxidation, acyl-CoA synthesis (M00086)

## Related pathways
- Citrate cycle (TCA cycle); Fatty acid biosynthesis; Glycerolipid metabolism; Glyoxylate and dicarboxylate metabolism; Butanoate metabolism
